D-xylose degradation in Penicillium digitatum PHI26

Class: Carbohydrate metabolism. Proteins placed by automatic annotation (unreviewed entries).

Member: D-xylose reductase (NADPH) (EC 1.1.1.431); D-xylose reductase [NAD(P)H] (EC 1.1.1.307); D-xylose reductase (NADH) (EC 1.1.1.430). Genes: PDIG_51130 (K9FS36)
  xylitol + NADP(+) = D-xylose + NADPH + H(+) [RHEA:27445]
  xylitol + NAD(+) = D-xylose + NADH + H(+) [RHEA:27441]
